Organism: Ehrlichia muris AS145. Proteins placed by automatic annotation (unreviewed entries).

Sub-pathway: XMP from IMP
Step 1 of 1: IMP dehydrogenase (EC 1.1.1.205). Genes: guaB (EMUR_03970, V9R879)
  IMP + NAD(+) + H2O = XMP + NADH + H(+) [RHEA:11708]

Pathway: XMP biosynthesis via de novo pathway (purine metabolism) in Ehrlichia muris AS145.
